D-serine degradation

Organism: Kalanchoe laxiflora
Source: KlaxifloraCyc enzyme list, placed on PMN pathways by enzyme name (computationally predicted pathway/genome database)

Identifier: PWY0-1535
Pathway class: D-Amino Acid Degradation
Part of: D-serine metabolism
Linked pathways: D-serine -> serine racemization
Evidence in the reference record: experimental

Steps:
1. D-serine => 2-aminoprop-2-enoate + H2O (RXN-15581)
   enzyme: D-serine ammonia-lyase (pyruvate-forming), encoded by Kalax.0057s0158, Kalax.0112s0049
2. 2-aminoprop-2-enoate => 2-iminopropanoate (RXN-15124; spontaneous)
3. 2-iminopropanoate + H2O => pyruvate + ammonium (EC 3.5.99.10; RXN-15127; spontaneous)
   enzyme: 2-iminopropanoate deaminase, encoded by Kalax.0014s0067, Kalax.0372s0019, Kalax.0007s0092, Kalax.0308s0035

Genes (6): Kalax.0057s0158, Kalax.0112s0049, Kalax.0014s0067, Kalax.0372s0019, Kalax.0007s0092, Kalax.0308s0035
